Threonine and Lysine Metabolism in Thermoanaerobacter cellulolyticus NA10
Subsystem of EMBL GEMs Thermoanaerobacter cellulolyticus NA10, a genome-scale metabolic model of Thermoanaerobacter cellulolyticus NA10. It holds 13 reactions and 15 genes.
The model file names no subsystems; reactions are grouped by the subsystem or pathway that their identifiers have in BiGG, VMH, KEGG or MetaCyc, so a group may be only a fragment of its pathway.

- L-Aspartate + ATP <-> 4-Phospho-L-aspartate + ADP in the cytosol. Aspartate kinase (EC 2.7.2.4), encoded by WP_011917109.1 or WP_045165166.1.
- L-Aspartate 4-semialdehyde + NADP+ + Phosphate <-> 4-Phospho-L-aspartate + H+ + NADPH in the cytosol. Aspartate-semialdehyde dehydrogenase (EC 1.2.1.11), encoded by WP_045165900.1.
- L-Homoserine + NADP+ <-> L-Aspartate 4-semialdehyde + H+ + NADPH in the cytosol. Homoserine dehydrogenase (NADPH) (EC 1.1.1.3), encoded by WP_045165164.1.
- L-Aspartate 4-semialdehyde + Pyruvate -> 2,3-Dihydrodipicolinate + H+ + 2 H2O in the cytosol. Dihydrodipicolinate synthase, encoded by WP_045165810.1.
- 2,3-Dihydrodipicolinate + H+ + NADPH -> NADP+ + 2,3,4,5-Tetrahydrodipicolinate in the cytosol. Dihydrodipicolinate reductase (NADPH) (EC 1.3.1.26), encoded by WP_045165809.1.
- H2O + Succinyl-CoA + 2,3,4,5-Tetrahydrodipicolinate -> CoA + N-Succinyl-2-L-amino-6-oxoheptanedioate in the cytosol. Tetrahydrodipicolinate succinylase (EC 2.3.1.117), no gene assigned.
- 2-Oxoglutarate + N-Succinyl-LL-2,6-diaminoheptanedioate <-> L-Glutamate + N-Succinyl-2-L-amino-6-oxoheptanedioate in the cytosol. Succinyldiaminopimelate transaminase (EC 2.6.1.17), encoded by WP_045165086.1 or WP_045166283.1.
- ATP + L-Homoserine -> ADP + H+ + O-Phospho-L-homoserine in the cytosol. Homoserine kinase (EC 2.7.1.39), encoded by WP_045165165.1.
- H2O + O-Phospho-L-homoserine -> Phosphate + L-Threonine in the cytosol. Threonine synthase (EC 4.2.3.1), encoded by WP_045165328.1.
- H2O + N-Succinyl-LL-2,6-diaminoheptanedioate -> LL-2,6-Diaminoheptanedioate + Succinate in the cytosol. Succinyl-diaminopimelate desuccinylase (EC 3.5.1.18), encoded by WP_045165473.1.
- LL-2,6-Diaminoheptanedioate <-> Meso-2,6-Diaminoheptanedioate in the cytosol. Diaminopimelate epimerase (EC 5.1.1.7), encoded by WP_045165247.1.
- Meso-2,6-Diaminoheptanedioate + H+ -> CO2 + L-Lysine in the cytosol. Diaminopimelate decarboxylase (EC 4.1.1.20), encoded by WP_045165658.1.
- H+ + L-Lysine -> 1,5-Diaminopentane + CO2 in the cytosol. Lysine decarboxylase (EC 4.1.1.18), encoded by WP_045165680.1 or WP_045166418.1.

Genes: WP_045165900.1, WP_011917109.1, WP_045165166.1, WP_045165658.1, WP_045165247.1, WP_045165809.1, WP_045165810.1, WP_045165164.1, WP_045165165.1, WP_045165680.1, WP_045166418.1, WP_045165473.1, WP_045165086.1, WP_045166283.1, WP_045165328.1